Organism: Aphanomyces euteiches. Proteins placed by automatic annotation (unreviewed entries).

Sub-pathway: glutathione from L-cysteine and L-glutamate
Step 1 of 2: glutamate--cysteine ligase (EC 6.3.2.2). Genes: Ae201684_015948 (A0A6G0WEE2)
  L-cysteine + L-glutamate + ATP = gamma-L-glutamyl-L-cysteine + ADP + phosphate + H(+) [RHEA:13285]
Step 2 of 2: glutathione synthase (EC 6.3.2.3). Genes: Ae201684_015360 (A0A6G0WGW5)
  gamma-L-glutamyl-L-cysteine + glycine + ATP = glutathione + ADP + phosphate + H(+) [RHEA:13557]

Pathway: glutathione biosynthesis (sulfur metabolism) in Aphanomyces euteiches.
